A KEGG organism pathway
Organism: Paenibacillus nitricinens (Prokaryotes > Bacteria > Bacilli > Paenibacillus)
Genes are placed on KEGG's reference pathway by orthology. The organism may not use every step.
Only part of this genome's gene assignments is listed here.

## Genes
* rplK (ACN6KS_27575): large subunit ribosomal protein L11 [K02867]
* rplN (ACN6KS_27455): large subunit ribosomal protein L14 [K02874]
* rplP (ACN6KS_27470): large subunit ribosomal protein L16 [K02878]
* rplR (ACN6KS_27425): large subunit ribosomal protein L18 [K02881]
* rplX (ACN6KS_27450): large subunit ribosomal protein L24 [K02895]
* rpmB (ACN6KS_12130): large subunit ribosomal protein L28 [K02902]
* rplC (ACN6KS_27505): large subunit ribosomal protein L3 [K02906]
* rpmG (ACN6KS_10080): large subunit ribosomal protein L33 [K02913]
* rpmG (ACN6KS_27590): large subunit ribosomal protein L33 [K02913]
* rpmJ (ACN6KS_27380): large subunit ribosomal protein L36 [K02919]
* rpsL (ACN6KS_27535): small subunit ribosomal protein S12 [K02950]
* rpsS (ACN6KS_27485): small subunit ribosomal protein S19 [K02965]
* rpsB (ACN6KS_18050): small subunit ribosomal protein S2 [K02967]
* rpsG (ACN6KS_27530): small subunit ribosomal protein S7 [K02992]
* rpsH (ACN6KS_27435): small subunit ribosomal protein S8 [K02994]
* rpsI (ACN6KS_27345): small subunit ribosomal protein S9 [K02996]

This pathway is Ribosome - Paenibacillus nitricinens.
KEGG pathway pnj03010
Class: Genetic Information Processing > Translation
